# Chromatin organisation > post-translational histone modification > PRC1 bifunctional histone ubiquitination and methylation reader complex > associated factors > methylation reader (SHL/EBS)

Organism: Zea mays
Source: MapMan bin assignment (MapMan store resource 537)

Genes assigned to this bin (5):
LOC100193016, LOC100217096, LOC100284042, LOC100285536, LOC100286231

Identifier: 12.3.4.2.1
Parent bin: Chromatin organisation > post-translational histone modification > PRC1 bifunctional histone ubiquitination and methylation reader complex > associated factors
